Organism: Sphingobacterium paludis. Proteins placed by automatic annotation (unreviewed entries).

Sub-pathway: D-glyceraldehyde 3-phosphate and glycerone phosphate from D-glucose
Step 2 of 4: glucose-6-phosphate isomerase (EC 5.3.1.9). Genes: pgi (B0I21_10355, A0A4R7D2P5)
  alpha-D-glucose 6-phosphate = beta-D-fructose 6-phosphate [RHEA:11816]
Step 3 of 4: 6-phosphofructokinase (EC 2.7.1.11). Genes: pfkA (B0I21_103108, A0A4R7D4N2), pfkA (B0I21_101464, A0A4R7D8J9)
  beta-D-fructose 6-phosphate + ATP = beta-D-fructose 1,6-bisphosphate + ADP + H(+) [RHEA:16109]
Step 4 of 4: fructose-bisphosphate aldolase (EC 4.1.2.13). Genes: B0I21_11448 (A0A4R7CS92)
  beta-D-fructose 1,6-bisphosphate = D-glyceraldehyde 3-phosphate + dihydroxyacetone phosphate [RHEA:14729]

Sub-pathway: D-glyceraldehyde 3-phosphate from glycerone phosphate
Step 1 of 1: triose-phosphate isomerase (EC 5.3.1.1). Genes: tpiA (B0I21_101213, A0A4V3E2Q5)
  D-glyceraldehyde 3-phosphate = dihydroxyacetone phosphate [RHEA:18585]

Sub-pathway: pyruvate from D-glyceraldehyde 3-phosphate
Step 2 of 5: phosphoglycerate kinase (EC 2.7.2.3). Genes: pgk (B0I21_10135, A0A4R7DBB5)
  (2R)-3-phosphoglycerate + ATP = (2R)-3-phospho-glyceroyl phosphate + ADP [RHEA:14801]
Step 3 of 5: phosphoglycerate mutase (2,3-diphosphoglycerate-dependent) (EC 5.4.2.11); phosphoglycerate mutase (2,3-diphosphoglycerate-independent) (EC 5.4.2.12). Genes: gpmI (B0I21_106253, A0A4R7CZ14)
  (2R)-2-phosphoglycerate = (2R)-3-phosphoglycerate [RHEA:15901]
Step 4 of 5: phosphopyruvate hydratase (EC 4.2.1.11). Genes: eno (B0I21_102591, A0A4R7D8W9)
  (2R)-2-phosphoglycerate = phosphoenolpyruvate + H2O [RHEA:10164]
Step 5 of 5: pyruvate kinase (EC 2.7.1.40). Genes: B0I21_104334 (A0A4R7D315)
  pyruvate + ATP = phosphoenolpyruvate + ADP + H(+) [RHEA:18157]

Pathway: glycolysis (carbohydrate degradation) in Sphingobacterium paludis.
